Chromatin organisation > organelle machinery > plastid nucleoid-associated activities > DNA-binding factor (PEND)
Brassica napus, MapMan bin assignment (PLAZA 5.0)

Identifier: 12.6.2.1
Parent bin: Chromatin organisation > organelle machinery > plastid nucleoid-associated activities

Genes assigned to this bin (3):
- A04p07200
- C04p40750
- A03p48750
